Histidine metabolism - Leptospirillum ferrooxidans
KEGG pathway lfc00340
Organism: Leptospirillum ferrooxidans (Prokaryotes > Bacteria > Nitrospirota > Leptospirillum)
Projected from a reference pathway through KEGG orthologs, so not all of it need apply to this organism.
Class: Metabolism > Amino acid metabolism

Histidine biosynthesis, PRPP => histidine (module M00026, partly present):
Step 1: 5-Phospho-alpha-D-ribose 1-diphosphate <=> 1-(5-Phospho-D-ribosyl)-ATP. 1-(5-Phospho-D-ribosyl)-ATP + Diphosphate <=> ATP + 5-Phospho-alpha-D-ribose 1-diphosphate (R01071, EC 2.4.2.17). Catalysed by ATP phosphoribosyltransferase: LFE_2030; ATP phosphoribosyltransferase regulatory subunit: LFE_1202.
Step 2: 1-(5-Phospho-D-ribosyl)-ATP => Phosphoribosyl-AMP. 1-(5-Phospho-D-ribosyl)-ATP + H2O <=> Phosphoribosyl-AMP + Diphosphate (R04035, EC 3.6.1.31). Catalysed by phosphoribosyl-AMP cyclohydrolase / phosphoribosyl-ATP pyrophosphohydrolase: hisIE (LFE_2023).
Step 3: Phosphoribosyl-AMP => 5-(5-Phospho-D-ribosylaminoformimino)-1-(5-phosphoribosyl)-imidazole-4-carboxamide. Phosphoribosyl-AMP + H2O <=> 5-(5-Phospho-D-ribosylaminoformimino)-1-(5-phosphoribosyl)-imidazole-4-carboxamide (R04037, EC 3.5.4.19). Catalysed by phosphoribosyl-AMP cyclohydrolase / phosphoribosyl-ATP pyrophosphohydrolase: hisIE.
Step 4: 5-(5-Phospho-D-ribosylaminoformimino)-1-(5-phosphoribosyl)-imidazole-4-carboxamide <=> N-(5'-Phospho-D-1'-ribulosylformimino)-5-amino-1-(5''-phospho-D-ribosyl)-4-imidazolecarboxamide (R04640, EC 5.3.1.16). Catalysed by phosphoribosylformimino-5-aminoimidazole carboxamide ribotide isomerase: LFE_2025.
Step 5: N-(5'-Phospho-D-1'-ribulosylformimino)-5-amino-1-(5''-phospho-D-ribosyl)-4-imidazolecarboxamide => D-erythro-1-(Imidazol-4-yl)glycerol 3-phosphate. N-(5'-Phospho-D-1'-ribulosylformimino)-5-amino-1-(5''-phospho-D-ribosyl)-4-imidazolecarboxamide + L-Glutamine <=> D-erythro-1-(Imidazol-4-yl)glycerol 3-phosphate + 1-(5'-Phosphoribosyl)-5-amino-4-imidazolecarboxamide + L-Glutamate (R04558, EC 4.3.2.10). Catalysed by imidazole glycerol-phosphate synthase subunit HisF: hisF (LFE_2024); imidazole glycerol-phosphate synthase subunit HisH: LFE_2026.
Step 6: D-erythro-1-(Imidazol-4-yl)glycerol 3-phosphate => 3-(Imidazol-4-yl)-2-oxopropyl phosphate. D-erythro-1-(Imidazol-4-yl)glycerol 3-phosphate <=> 3-(Imidazol-4-yl)-2-oxopropyl phosphate + H2O (R03457, EC 4.2.1.19). Catalysed by imidazoleglycerol-phosphate dehydratase: LFE_2027.
Step 7: 3-(Imidazol-4-yl)-2-oxopropyl phosphate <=> L-Histidinol phosphate. L-Histidinol phosphate + 2-Oxoglutarate <=> 3-(Imidazol-4-yl)-2-oxopropyl phosphate + L-Glutamate (R03243, EC 2.6.1.9). Catalysed by histidinol-phosphate aminotransferase: LFE_0819, LFE_2028.
Step 8: L-Histidinol phosphate => L-Histidinol. Reaction R03013. No gene is listed for this step.
Step 9: L-Histidinol => L-Histidinal. L-Histidinol + NAD+ <=> L-Histidinal + NADH + H+ (R03012, EC 1.1.1.23). Catalysed by histidinol dehydrogenase: LFE_2029.
Step 10: L-Histidinal => L-Histidine. L-Histidinal + H2O + NAD+ <=> L-Histidine + NADH + H+ (R01163, EC 1.1.1.23). Catalysed by histidinol dehydrogenase: LFE_2029.
